Beta-alanine biosynthesis in Columba livia

Class: Amino-acid biosynthesis. Proteins placed by automatic annotation (unreviewed entries).

Member: dihydropyrimidine dehydrogenase (NADP(+)) (EC 1.3.1.2). Genes: DPYD (A306_00005769, A0A2I0ME30)
  5,6-dihydrothymine + NADP(+) = thymine + NADPH + H(+) [RHEA:58284]
  5,6-dihydrouracil + NADP(+) = uracil + NADPH + H(+) [RHEA:18093]
